Phenylacetate degradation in Bacteroides acidifaciens

Class: Aromatic compound metabolism. Proteins placed by automatic annotation (unreviewed entries).

Member: phenylacetate--CoA ligase (EC 6.2.1.30). Genes: E5356_02115 (A0A3L7Z3N1)
  2-phenylacetate + ATP + CoA = phenylacetyl-CoA + AMP + diphosphate [RHEA:20956]
